MapMan bin: Multi-process regulation > Programmed Cell Death (PCD) system > PCD regulatory factor (PDCD5)
Species: Beta vulgaris
Database: MapMan bin assignment (PLAZA 5.0)
Identifier: 27.2.8
Parent bin: Multi-process regulation > Programmed Cell Death (PCD) system

Genes assigned to this bin (1):
- EL10Ac8g19776
